# Krt79
Organism: Mus musculus (translated from human by orthology)
Evidence: text mining, prediction, high-throughput screens or automatic expansion of pathway diagrams; not curated as such by hand
Identifier: Q8VED5
Protein name: Keratin, type II cytoskeletal 79

Text-mined or predicted regulation:
1. Irf1 (Interferon regulatory factor 1) induces transcription of Krt79 [ExTRI; PMID 22002246]
2. Stat1 induces transcription of Krt79 [ExTRI; PMID 22002246]
3. Transcription factors without a cited paper, each regulates transcription of Krt79: Egr1, Fos, Foxa1, Gata2 [PAZAR, DoRothEA confidence D]